Organism: Sagittarius serpentarius. Proteins placed by automatic annotation (unreviewed entries).

Member: sphingomyelin phosphodiesterase (EC 3.1.4.12). Genes: Smpd3 (SAGSER_R01135, A0A7L2HNS3)
  a sphingomyelin + H2O = phosphocholine + an N-acylsphing-4-enine + H(+) [RHEA:19253]
  an N-(acyl)-sphingosylphosphocholine + H2O = an N-acyl-sphingoid base + phosphocholine + H(+) [RHEA:45300]
  1-O-octadecyl-sn-glycero-3-phosphocholine + H2O = 1-O-octadecyl-sn-glycerol + phosphocholine + H(+) [RHEA:39923]
  a sphingosylphosphocholine + H2O = a sphingoid base + phosphocholine + H(+) [RHEA:45296]
  1-hexadecanoyl-sn-glycero-3-phosphocholine + H2O = 1-hexadecanoyl-sn-glycerol + phosphocholine + H(+) [RHEA:41119]
  N-(hexadecanoyl)-sphing-4-enine-1-phosphocholine + H2O = N-hexadecanoylsphing-4-enine + phosphocholine + H(+) [RHEA:45644]
  N-(tetracosanoyl)-sphing-4-enine-1-phosphocholine + H2O = N-tetracosanoyl-sphing-4-enine + phosphocholine + H(+) [RHEA:45324]
  N-(15Z-tetracosenoyl)sphing-4-enine-1-phosphocholine + H2O = N-(15Z-tetracosenoyl)-sphing-4-enine + phosphocholine + H(+) [RHEA:45320]
Member: ceramidase (EC 3.5.1.23). Genes: Acer1 (SAGSER_R06527, A0A7L2H955), Acer3 (SAGSER_R00623, A0A7L2HD62)
  an N-acylsphing-4-enine + H2O = sphing-4-enine + a fatty acid [RHEA:20856]
  N-(9Z-octadecenoyl)-sphing-4-enine + H2O = sphing-4-enine + (9Z)-octadecenoate [RHEA:41299]
  an N-acylsphinganine + H2O = sphinganine + a fatty acid [RHEA:33551]
Member. Genes: Cers2 (SAGSER_R14462, A0A7L2HF41), Cers1 (SAGSER_R09678, A0A7L2HHK9), Tram1l1_1 (SAGSER_R13639, A0A7L2HK35), Cers6 (SAGSER_R10265, A0A7L2I1Z1)
  sphinganine + octadecanoyl-CoA = N-(octadecanoyl)-sphinganine + CoA + H(+) [RHEA:36547]
Other members. Genes: Sptssb_0 (SAGSER_R09782, A0A7L2HAR9), Sptssb_1 (SAGSER_R12929, A0A7L2HE61)

Pathway: sphingolipid metabolism (lipid metabolism) in Sagittarius serpentarius.
